Bach2
Organism: Mus musculus (translated from human by orthology)
Identifier: P97303
Protein name: Transcription regulator protein BACH2

Regulation collected from pathway and interaction resources:
Creb1 (Cyclic AMP-responsive element-binding protein 1) activates Bach2 [SPIKE; PMID 20864035]
Rps6kb1 (Ribosomal protein S6 kinase beta-1) acts on Bach2 [PhosphoSite, iPTMnet; PMID 17018862]
Ar (Androgen receptor) regulates transcription of Bach2 [HTRIdb; PMID 20610535]
Foxp3 (Forkhead box protein P3) regulates transcription of Bach2 [HTRIdb; PMID 20554955]
Pax5 (Paired box protein Pax-5) induces transcription of Bach2 [NTNU.Curated; PMID 22858985]
Phosphorylation at Ser520 by Akt1 [PhosphoSite]; Rps6kb1 [PhosphoSite]
Binding partners, no direction known: Batf3 [HINT, HuRI, IntAct; PMID 33961781, 23661758, 32296183]; Fosl2 [HINT, HuRI, IntAct; PMID 33961781, 32296183]; Maff [IntAct, Lit-BM-17; PMID 23661758, 26186194]; Mafg [HINT, HuRI, IntAct; PMID 33961781, 23661758, 32296183]; Mafk [HINT, HPRD, HuRI, IntAct; PMID 33961781, 8887638, 32296183]; Patz1 [BioGRID, HINT, HPRD; PMID 10669750, 33961781]; Tulp3 [HINT, HuRI, IntAct; PMID 33961781, 32296183]; Zbtb24 [HINT, HuRI, IntAct; PMID 33961781, 32296183]